# Cysteine and methionine metabolism - Acholeplasma laidlawii
KEGG pathway acl00270
Organism: Acholeplasma laidlawii (Prokaryotes > Bacteria > Mycoplasmatota > Acholeplasma)
The steps and any description are KEGG's general ones. This genome's genes are matched to them by orthology.
Class: Metabolism > Amino acid metabolism

Reactions:
  L-Methionine => S-Adenosyl-L-methionine. Orthophosphate + Diphosphate + S-Adenosyl-L-methionine <=> ATP + L-Methionine + H2O (R00177, EC 2.5.1.6). Catalysed by S-adenosylmethionine synthetase: metK1 (ACL_0328), metK2 (ACL_0600).
  5'-Methylthioadenosine => 5-Methylthio-D-ribose. 5'-Methylthioadenosine + H2O <=> Adenine + 5-Methylthio-D-ribose (R01401, EC 3.2.2.9). Catalysed by adenosylhomocysteine nucleosidase: pfs (ACL_1138).
  L-Aspartate => 4-Phospho-L-aspartate. ATP + L-Aspartate <=> ADP + 4-Phospho-L-aspartate (R00480, EC 2.7.2.4). Catalysed by aspartate kinase: lysC (ACL_0789).
  4-Phospho-L-aspartate => L-Aspartate 4-semialdehyde. L-Aspartate 4-semialdehyde + Orthophosphate + NADP+ <=> 4-Phospho-L-aspartate + NADPH + H+ (R02291, EC 1.2.1.11). Catalysed by aspartate-semialdehyde dehydrogenase: asd (ACL_0788).
  S-Adenosyl-L-homocysteine => S-Ribosyl-L-homocysteine. S-Adenosyl-L-homocysteine + H2O <=> S-Ribosyl-L-homocysteine + Adenine (R00194, EC 3.2.2.9). Catalysed by adenosylhomocysteine nucleosidase: pfs.
  2-Oxobutanoate <=> (S)-2-Aminobutanoate. (S)-2-Aminobutanoate + 2-Oxoglutarate <=> 2-Oxobutanoate + L-Glutamate (R10991, EC 2.6.1.42). Catalysed by branched-chain amino acid aminotransferase: ilvE (ACL_1151).
  Mercaptopyruvate => 3-Mercaptolactate. 3-Mercaptolactate + NAD+ <=> Mercaptopyruvate + NADH + H+ (R03104, EC 1.1.1.27). Catalysed by L-lactate dehydrogenase: ldh (ACL_1028).
  L-Methionine S-oxide => L-Methionine. L-Methionine + Thioredoxin disulfide + H2O <=> L-Methionine S-oxide + Thioredoxin (R02025, EC 1.8.4.14). Catalysed by L-methionine (R)-S-oxide reductase: ACL_1199.
